Organism: Talaromyces rugulosus. Proteins placed by automatic annotation (unreviewed entries).

Sub-pathway: (S)-tetrahydrodipicolinate from L-aspartate
Step 2 of 4: aspartate-semialdehyde dehydrogenase (EC 1.2.1.11). Genes: TRUGW13939_00707 (A0A7H8QI14)
  L-aspartate 4-semialdehyde + phosphate + NADP(+) = 4-phospho-L-aspartate + NADPH + H(+) [RHEA:24284]

Pathway: L-lysine biosynthesis via DAP pathway (amino-acid biosynthesis) in Talaromyces rugulosus.
